Organism: Marchantia polymorpha
Source: MapMan bin assignment (PLAZA 5.0)

Component (1):
Mapoly0042s0088

Component NUF2 (1):
Mapoly0004s0096

Component SPC25 (1):
Mapoly0029s0121

Component MUN/SPC24 (1):
Mapoly0057s0113

MapMan bin: Cell cycle organisation > mitosis and meiosis > chromosome segregation > kinetochore proteins > NDC80 outer kinetochore complex
Identifier: 13.3.2.3.2
Parent bin: Cell cycle organisation > mitosis and meiosis > chromosome segregation > kinetochore proteins
Child terms with annotated genes: Cell cycle organisation > mitosis and meiosis > chromosome segregation > kinetochore proteins > NDC80 outer kinetochore complex > component NDC80 (1); Cell cycle organisation > mitosis and meiosis > chromosome segregation > kinetochore proteins > NDC80 outer kinetochore complex > component NUF2 (1); Cell cycle organisation > mitosis and meiosis > chromosome segregation > kinetochore proteins > NDC80 outer kinetochore complex > component SPC25 (1); Cell cycle organisation > mitosis and meiosis > chromosome segregation > kinetochore proteins > NDC80 outer kinetochore complex > component MUN/SPC24 (1)
